Type IVB secretion/DNA transfer system in Salinibaculum sp. KK48

Genome GCF_030505615.1 (Euryarchaeota); 1 of 7 orthologous groups present.

- DotG, Type IVB secretion/DNA transfer system protein DotG/IcmE, contains pentapeptide repeats (COG1357): QYL91_RS07725 (WP_302082797.1, 524 aa)
Not found in this genome: DotC (COG6034), DotD (COG6035), DotE (COG6036), DotF (COG6037), DotH (COG6038), DotN (COG6039)
